A KEGG organism pathway
Organism: Janthinobacterium svalbardensis (Prokaryotes > Bacteria > Betaproteobacteria > Janthinobacterium)
Projected from a reference pathway through KEGG orthologs, so not all of it need apply to this organism.

Reaction sequence 1 (genes listed for only part of it):
Step 1: UDP-N-acetyl-alpha-D-glucosamine => UDP-3-O-(3-hydroxytetradecanoyl)-N-acetylglucosamine. (3R)-3-Hydroxytetradecanoyl-[acyl-carrier protein] + UDP-N-acetyl-alpha-D-glucosamine <=> Acyl-carrier protein + UDP-3-O-(3-hydroxytetradecanoyl)-N-acetylglucosamine (R04567, EC 2.3.1.129). Catalysed by UDP-N-acetylglucosamine acyltransferase: CNX70_13605.
Step 2: UDP-3-O-(3-hydroxytetradecanoyl)-N-acetylglucosamine => UDP-3-O-(3-hydroxytetradecanoyl)-D-glucosamine. UDP-3-O-(3-hydroxytetradecanoyl)-N-acetylglucosamine + H2O <=> UDP-3-O-(3-hydroxytetradecanoyl)-D-glucosamine + Acetate (R04587, EC 3.5.1.108). Catalysed by UDP-3-O-[3-hydroxymyristoyl] N-acetylglucosamine deacetylase: CNX70_05725.
Step 3: UDP-3-O-(3-hydroxytetradecanoyl)-D-glucosamine => UDP-2,3-bis(3-hydroxytetradecanoyl)glucosamine. UDP-3-O-(3-hydroxytetradecanoyl)-D-glucosamine + (3R)-3-Hydroxytetradecanoyl-[acyl-carrier protein] <=> UDP-2,3-bis(3-hydroxytetradecanoyl)glucosamine + Acyl-carrier protein (R04550, EC 2.3.1.191). Catalysed by UDP-3-O-[3-hydroxymyristoyl] glucosamine N-acyltransferase: lpxD (CNX70_13595).
Step 4: UDP-2,3-bis(3-hydroxytetradecanoyl)glucosamine => Lipid X. UDP-2,3-bis(3-hydroxytetradecanoyl)glucosamine + H2O <=> UMP + Lipid X (R04549, EC 3.6.1.54). Catalysed by UDP-2,3-diacylglucosamine hydrolase: CNX70_11555.
Step 5: UDP-2,3-bis(3-hydroxytetradecanoyl)glucosamine + Lipid X => Lipid A disaccharide. UDP-2,3-bis(3-hydroxytetradecanoyl)glucosamine + Lipid X <=> UDP + Lipid A disaccharide (R04606, EC 2.4.1.182). Catalysed by lipid-A-disaccharide synthase: lpxB (CNX70_13610).
Step 6: Lipid A disaccharide => 2,3,2'3'-Tetrakis(3-hydroxytetradecanoyl)-D-glucosaminyl-1,6-beta-D-glucosamine 1,4'-bisphosphate. ATP + Lipid A disaccharide <=> ADP + 2,3,2'3'-Tetrakis(3-hydroxytetradecanoyl)-D-glucosaminyl-1,6-beta-D-glucosamine 1,4'-bisphosphate (R04657, EC 2.7.1.130). Catalysed by tetraacyldisaccharide 4'-kinase: CNX70_08430.
Step 7: 2,3,2'3'-Tetrakis(3-hydroxytetradecanoyl)-D-glucosaminyl-1,6-beta-D-glucosamine 1,4'-bisphosphate => 3-Deoxy-D-manno-octulosonyl-lipid IV(A). 2,3,2'3'-Tetrakis(3-hydroxytetradecanoyl)-D-glucosaminyl-1,6-beta-D-glucosamine 1,4'-bisphosphate + CMP-3-deoxy-D-manno-octulosonate <=> 3-Deoxy-D-manno-octulosonyl-lipid IV(A) + CMP (R04658, EC 2.4.99.12). Catalysed by 3-deoxy-D-manno-octulosonic-acid transferase: CNX70_25245.
Step 8: 3-Deoxy-D-manno-octulosonyl-lipid IV(A) => KDO2-lipid IVA. 3-Deoxy-D-manno-octulosonyl-lipid IV(A) + CMP-3-deoxy-D-manno-octulosonate <=> KDO2-lipid IVA + CMP (R05074, EC 2.4.99.13). Catalysed by 3-deoxy-D-manno-octulosonic-acid transferase: CNX70_25245.
Step 9: KDO2-lipid IVA => Lauroyl-KDO2-lipid IV(A). Dodecanoyl-[acyl-carrier protein] + KDO2-lipid IVA <=> Lauroyl-KDO2-lipid IV(A) + Acyl-carrier protein (R05146, EC 2.3.1.241). Catalysed by Kdo2-lipid IVA lauroyltransferase/acyltransferase: CNX70_02825, CNX70_02830.
Step 10: Lauroyl-KDO2-lipid IV(A) => KDO2-lipid A. Reaction R05075. No gene is listed for this step.

Further reactions:
- Lipid IVB => Deacyl-lipid IVB. Lipid IVB + H2O <=> Deacyl-lipid IVB + (R)-3-Hydroxymyristic acid (R12198, EC 3.1.1.-). Catalysed by lipid A 3-O-deacylase: CNX70_27685.
- 2,3,2'3'-Tetrakis(3-hydroxytetradecanoyl)-D-glucosaminyl-1,6-beta-D-glucosamine 1,4'-bisphosphate => Deacyl-lipid IVA. 2,3,2'3'-Tetrakis(3-hydroxytetradecanoyl)-D-glucosaminyl-1,6-beta-D-glucosamine 1,4'-bisphosphate + H2O <=> Deacyl-lipid IVA + (R)-3-Hydroxymyristic acid (R12199, EC 3.1.1.-). Catalysed by lipid A 3-O-deacylase: CNX70_27685.
- KDO2-lipid A => (S)-2-Hydroxymyristate-modified lipid A. KDO2-lipid A + 2-Oxoglutarate + Oxygen <=> (S)-2-Hydroxymyristate-modified lipid A + Succinate + CO2 (R12210, EC 1.14.11.-). Catalysed by beta-hydroxylase: CNX70_15045.
- Octadecanoyl-[acyl-carrier protein] + H. pylori KDO2-lipid IVA <=> Stearoyl-KDO2-lipid IVA + Acyl-carrier protein (R12193, EC 2.3.1.-). Catalysed by Kdo2-lipid IVA lauroyltransferase/acyltransferase: CNX70_02825, CNX70_02830.
- 3-Deoxy-D-manno-octulosonyl-lipid IV(A) + CMP-3-deoxy-D-manno-octulosonate <=> Di[3-deoxy-D-manno-octulosonyl]-lipid IV(A) + CMP (R06285, EC 2.4.99.13). Catalysed by 3-deoxy-D-manno-octulosonic-acid transferase: CNX70_25245.

Other genes on the map:
- waaC (CNX70_25250): lipopolysaccharide heptosyltransferase I [K02841; EC 2.4.99.23]
- CNX70_15835: hypothetical protein [K19353; EC 2.7.8.-]

This pathway is Lipopolysaccharide biosynthesis - Janthinobacterium svalbardensis.
KEGG pathway jsv00540
Class: Metabolism > Glycan biosynthesis and metabolism
